Alpha-ribazole biosynthesis in Herbihabitans rhizosphaerae

Class: Nucleoside biosynthesis. Proteins placed by automatic annotation (unreviewed entries).

Sub-pathway: alpha-ribazole from 5,6-dimethylbenzimidazole
Step 1 of 2: nicotinate-nucleotide--dimethylbenzimidazole phosphoribosyltransferase (EC 2.4.2.21). Genes: cobT (EV193_10476, A0A4Q7KQQ3)
  5,6-dimethylbenzimidazole + nicotinate beta-D-ribonucleotide = alpha-ribazole 5'-phosphate + nicotinate + H(+) [RHEA:11196]
